MAPK signaling pathway - Pogona vitticeps (central bearded dragon)
KEGG pathway pvt04010
Organism: Pogona vitticeps (central bearded dragon) (Eukaryotes > Animals > Reptiles > Squamata)
Derived from the reference map by orthology, which does not show that the pathway is active here.
Class: Environmental Information Processing > Signal transduction

Interactions and regulation (reference wiring, genes placed by orthology)
Key: -> activation, -| inhibition, => induced expression, =| repressed expression, --- binding, -+- dissociation, ..> indirect effect, -/- lost interaction, ... state change.
3',5'-Cyclic AMP -> RAPGEF2; PRKACB/PRKACA
RAPGEF2 -> HRAS group (HRAS, KRAS, NRAS, RRAS, RRAS2, MRAS, 110078528 [KRAS])
HRAS group -> BRAF; RAF1; ARAF
HRAS group is linked to MAP3K1 (relation type not given)
ARAF -> MAP2K1; MAP2K2 (phosphorylation)
MAP2K2 phosphorylates MAPK3/MAPK1
MAPK3/MAPK1 --- LAMTOR3
MAPK3/MAPK1 phosphorylates 110082048 [MAPT], STMN1, PLA2G4F group (PLA2G4F, PLA2G4A, 110070260 [PLA2G4], 110078989 [PLA2G4], 110078990 [PLA2G4], 110079006 [PLA2G4], 110079007 [PLA2G4], 110079008 [PLA2G4], 110079010 [PLA2G4], 110079011 [PLA2G4], 110079013 [PLA2G4], 110089916 [PLA2G4], 110089922 [PLA2G4]), MKNK2/MKNK1, RPS6KA3 group (RPS6KA3, RPS6KA1, RPS6KA2, RPS6KA6), ELK1, ELK4 and the complex of MYC + MAX
LAMTOR3 --- MAP2K1; MAP2K2
MAP2K1 phosphorylates MAPK3/MAPK1
RPS6KA3 group phosphorylates ATF4
MKNK2/MKNK1 phosphorylates ATF4
RAF1 phosphorylates MAP2K1 and MAP2K2
BRAF phosphorylates MAP2K1 and MAP2K2
MAP3K1 phosphorylates CHUK/IKBKB/IKBKG, MAP2K4, MAP2K1 and MAP2K2
CHUK/IKBKB/IKBKG ..> NFKB1 group (NFKB1, NFKB2, RELA, RELB)
MAP2K4 --- MAPK8IP3; CRKL/CRK/110081775 [CRK]; FLNA; ARRB1/ARRB2
MAP2K4 phosphorylates MAPK9/MAPK10/MAPK8
MAPK8IP3 --- MAP3K1
MAPK9/MAPK10/MAPK8 --- MAPK8IP3; CRKL/CRK/110081775 [CRK]
MAPK9/MAPK10/MAPK8 phosphorylates JUN/FOS, ELK1 and TP53
MAPK9/MAPK10/MAPK8 -| NFATC1; NFATC3 (phosphorylation)
PRKACB/PRKACA phosphorylates RAP1A/RAP1B
RAP1A/RAP1B -> BRAF
Diacylglycerol -> PRKCA/PRKCB/PRKCG; PRKACB/PRKACA
PRKCA/PRKCB/PRKCG phosphorylates HRAS group and RAF1
CACNA1A group (CACNA1A, CACNA1B, CACNA1C, CACNA1D, CACNA1E, CACNA1F, CACNA1G, CACNA1I, CACNA1S, CACNA2D1, CACNA2D2, CACNA2D3, CACNA2D4, CACNB1, CACNB2, CACNB3, CACNB4, CACNG1, CACNG2, CACNG3, CACNG4, CACNG5, CACNG6, CACNG7, CACNG8) is linked to RASGRF1/RASGRF2 and RASGRP1 group (RASGRP1, RASGRP2, RASGRP3, RASGRP4) via Calcium cation
RASGRP1 group -> HRAS group
RASGRF1/RASGRF2 -> HRAS group
EGF group (EGF, TGFA, EREG, AREG, FGF1, FGF2, FGF22, FGF3, FGF10, FGF16, FGF20, FGF7, FGF8, FGF18, FGF9, FGF5, FGF6, FGF19, FGF21, FGF23, NGF, BDNF, NTF3, NTF4, INS, IGF1, IGF2, PDGFA, PDGFB, PDGFC, PDGFD, CSF1, KITLG, FLT3LG, VEGFA, VEGFB, PGF, VEGFD, VEGFC, HGF, ANGPT1, ANGPT2, ANGPT4, EFNA5, EFNA2, EFNA4, EFNA3, EFNA1, GDNF, NRTN, ARTN, 110075606 [PGF], 110087298 [ANGPT2]) -> EGFR group (EGFR, ERBB2, ERBB3, ERBB4, FGFR1, FGFR2, FGFR3, FGFR4, NGFR, NTRK1, NTRK2, INSR, IGF1R, PDGFRA, PDGFRB, CSF1R, KIT, FLT3, FLT1, FLT4, KDR, MET, TEK, EPHA2, RET, 110069991 [NGFR], 110074293 [FLT1])
GNA12/GNG12 -> RASA2
RASA2 -| HRAS group
SOS1/SOS2 --- GRB2
SOS1/SOS2 -> HRAS group
GRB2 --- EGFR group
NF1 -| HRAS group
RASA1 -| HRAS group
PTPRR group (PTPRR, PTPN5, PTPN7, DUSP3) -| MAPK3/MAPK1 (dephosphorylation)
DUSP1 group (DUSP1, DUSP5, DUSP2, DUSP16, DUSP8, DUSP7, DUSP4, DUSP6, DUSP9, DUSP10, 110084982 [DUSP10]) -| MAPK3/MAPK1 (dephosphorylation)
HSPA8/110081499 [HSPA1_6_8]/110089618 [HSPA1_6_8] -| MAPK9/MAPK10/MAPK8
PPP3CC group (PPP3CC, PPP3CB, PPP3CA, PPP3R1) dephosphorylates NFATC1 and NFATC3
the complex of SRF + ELK4 + ELK1 => FOS
SRF --- ELK1; ELK4
RAC1 group (RAC1, CDC42, RAC2, RAC3) -> MAP3K1; PAK1/PAK2
PAK1/PAK2 phosphorylates MAP3K2/MAP3K3/110085837 [MAP3K3]
MAP4K3 phosphorylates MAP3K1
MAP3K9/MAP3K10/MAP3K21 phosphorylates MAP2K7
MAP2K7 --- MAPK8IP3
MAP2K7 phosphorylates MAPK9/MAPK10/MAPK8
MAP3K8 phosphorylates MAP3K14, CHUK/IKBKB/IKBKG, MAP2K1 and MAP2K2
MAP3K14 ..> NFKB1 group
MAP3K14 phosphorylates CHUK/IKBKB/IKBKG
PPM1N/PPM1A -| MAP2K3; MAP2K6; MAP2K7; MAP2K4 (dephosphorylation)
MAP2K6 phosphorylates MAPK14 group (MAPK14, MAPK13, 110089644 [P38], 110089645 [P38])
MAPK14 group phosphorylates ATF2, ELK1, TP53, ELK4, DDIT3, MAX, MEF2C, MAPKAPK5, MAPKAPK2/MAPKAPK3, RPS6KA5/RPS6KA4 and CDC25B
RPS6KA5/RPS6KA4 phosphorylates ATF4
MAPKAPK2/MAPKAPK3 phosphorylates HSPB1 and ATF4
MAPKAPK5 phosphorylates HSPB1
MAP2K3 phosphorylates MAPK14 group
MAPK8IP1 --- MAPK9/MAPK10/MAPK8; MAP2K7; MAP3K11; MAP4K1
MAP4K1 phosphorylates MAP3K11
MAP3K11 --- MAPK8IP3
MAP3K11 phosphorylates MAP2K7
DUSP5 group (DUSP5, DUSP2, DUSP16, DUSP8, DUSP7, DUSP4, DUSP9, DUSP10, 110084982 [DUSP10]) -| MAPK9/MAPK10/MAPK8; MAPK14 group (dephosphorylation)
MECOM -| MAPK9/MAPK10/MAPK8
TNF -> 110076953 [TNFRSF1A]
110076953 [TNFRSF1A] is linked to TRADD (relation type not given)
TRADD -> TRAF2
TRADD -> CASP3 (indirect effect)
CASP3 -> STK4/STK3; PAK1/PAK2; MAP3K1
TRAF2 -> MAP4K2; MAP3K5; MAP3K1; TAB1
TAB1 -> MAP3K7
MAP3K7 phosphorylates MAP3K14, CHUK/IKBKB/IKBKG, MAP2K3, MAP2K6 and NLK/110081806 [NLK]
MAP3K5 phosphorylates MAP2K3 and MAP2K6
IL1B -> IL1RAP/110090152 [IL1R1]
IL1RAP/110090152 [IL1R1] -> MYD88
MYD88 -> IRAK1/IRAK4
IRAK1/IRAK4 -> TRAF6 (indirect effect)
TRAF6 --- TAB1
FASLG -> FAS
FAS -> DAXX
DAXX -> MAP3K5
TGFB1 group (TGFB1, TGFB2, TGFB3, 110083352 [TGFB2]) -> TGFBR2/TGFBR1/110090113 [TGFBR2]
TGFBR2/TGFBR1/110090113 [TGFBR2] -> DAXX
MAP3K12/MAP3K13 phosphorylates MAP2K7
MAP3K20 phosphorylates MAP2K7
MAP3K6 phosphorylates MAP2K3 and MAP2K6
AKT2/AKT3/AKT1 -| MAP3K5; MAP2K4 (phosphorylation)
PTPRR group -| MAPK9/MAPK10/MAPK8; MAPK14 group (dephosphorylation)
GADD45B/GADD45A/GADD45G -> MAP3K4
MAP3K4 -> MAP2K3; MAP2K6 (phosphorylation)
TAB2 --- TRAF6
TAB2 -> MAP3K7
ECSIT --- TRAF6
TAOK2/TAOK1/TAOK3 -> MAP2K3; MAP2K6 (phosphorylation)
PPM1B -| MAP3K7 (dephosphorylation)
PPP5C -| MAP3K5 (dephosphorylation)
MAP2K5 phosphorylates MAPK7
MAPK7 phosphorylates NR4A1

Genes
CASP3 (110083865): caspase-3 [K02187; EC 3.4.22.56]
DAXX (110091030): death-associated protein 6 [K02308]
NFKB1 (110085341): nuclear factor NF-kappa-B p105 subunit isoform X1 [K02580]
NGF (110072378): beta-nerve growth factor [K02582]
110069991: tumor necrosis factor receptor superfamily member 16-like [K02583]
NGFR (110090041): tumor necrosis factor receptor superfamily member 16 [K02583]
PRKCA (110088714): protein kinase C alpha type isoform X1 [K02677; EC 2.7.11.13]
HRAS (110074175): GTPase HRas [K02833]
SOS1 (110079544): son of sevenless homolog 1 [K03099]
SOS2 (110089155): son of sevenless homolog 2 [K03099]
TNF (110069889): tumor necrosis factor [K03156]
110076953: tumor necrosis factor receptor superfamily member 1A-like isoform X1 [K03158]
TRADD (110085719): tumor necrosis factor receptor type 1-associated DEATH domain protein [K03171]
TRAF2 (110087462): TNF receptor-associated factor 2 [K03173; EC 2.3.2.27]
TRAF6 (110090250): TNF receptor-associated factor 6 [K03175; EC 2.3.2.27]
NTRK1 (110081467): high affinity nerve growth factor receptor [K03176; EC 2.7.10.1]
HSPA8 (110078342): heat shock cognate 71 kDa protein [K03283]
110081499: heat shock 70 kDa protein II-like [K03283]
110089618: heat shock cognate 71 kDa protein-like isoform X1 [K03283]
CACNA1A (110082653): LOW QUALITY PROTEIN: voltage-dependent P/Q-type calcium channel subunit alpha-1A [K04344]
PRKACB (110079750): cAMP-dependent protein kinase catalytic subunit beta isoform X1 [K04345; EC 2.7.11.11]
PRKACA (110082676): cAMP-dependent protein kinase catalytic subunit alpha isoform X1 [K04345; EC 2.7.11.11]
GNA12 (110083721): guanine nucleotide-binding protein subunit alpha-12 isoform X1 [K04346]
GNG12 (110079856): guanine nucleotide-binding protein G(I)/G(S)/G(O) subunit gamma-12 [K04347]
PPP3CC (110072175): serine/threonine-protein phosphatase 2B catalytic subunit gamma isoform isoform X1 [K04348; EC 3.1.3.16]
PPP3CB (110077763): serine/threonine-protein phosphatase 2B catalytic subunit beta isoform isoform X1 [K04348; EC 3.1.3.16]
PPP3CA (110085339): serine/threonine-protein phosphatase 2B catalytic subunit alpha isoform isoform X1 [K04348; EC 3.1.3.16]
RASGRF1 (110091400): ras-specific guanine nucleotide-releasing factor 1 [K04349]
RASGRP1 (110085751): RAS guanyl-releasing protein 1 isoform X1 [K04350]
RASA1 (110073983): Ras GTPase-activating protein 1 [K04352]
RAP1A (110072354): ras-related protein Rap-1A isoform X1 [K04353]
BDNF (110077404): brain-derived neurotrophic factor isoform X1 [K04355]
NTF3 (110074962): neurotrophin-3 isoform X1 [K04356]
EGF (110087292): LOW QUALITY PROTEIN: pro-epidermal growth factor [K04357]
FGF22 (110072606): fibroblast growth factor 22 [K04358]
FGF3 (110073508): fibroblast growth factor 3 [K04358]
FGF10 (110073880): fibroblast growth factor 10 [K04358]
FGF16 (110074324): fibroblast growth factor 16 [K04358]
FGF20 (110077017): fibroblast growth factor 20 [K04358]
FGF7 (110077238): fibroblast growth factor 7 [K04358]
FGF8 (110077610): fibroblast growth factor 8 isoform X1 [K04358]
FGF18 (110078969): fibroblast growth factor 18 [K04358]
FGF9 (110083555): fibroblast growth factor 9 [K04358]
FGF5 (110084110): fibroblast growth factor 5 [K04358]
FGF6 (110087491): fibroblast growth factor 6 [K04358]
PDGFA (110090337): platelet-derived growth factor subunit A [K04359]
NTRK2 (110089898): BDNF/NT-3 growth factors receptor [K04360; EC 2.7.10.1]
EGFR (110081594): epidermal growth factor receptor [K04361; EC 2.7.10.1]
FGFR1 (110072166): fibroblast growth factor receptor 1 isoform X1 [K04362; EC 2.7.10.1]
PDGFRA (110078407): LOW QUALITY PROTEIN: platelet-derived growth factor receptor alpha [K04363; EC 2.7.10.1]
GRB2 (110085805): growth factor receptor-bound protein 2 [K04364]
BRAF (110082693): serine/threonine-protein kinase B-raf isoform X1 [K04365; EC 2.7.11.1]
RAF1 (110083799): RAF proto-oncogene serine/threonine-protein kinase isoform X1 [K04366; EC 2.7.11.1]
MAP2K1 (110085468): dual specificity mitogen-activated protein kinase kinase 1 [K04368; EC 2.7.12.2]
MAP2K2 (110072466): dual specificity mitogen-activated protein kinase kinase 2 [K04369; EC 2.7.12.2]
LAMTOR3 (110085345): ragulator complex protein LAMTOR3 [K04370]
MAPK3 (110081803): mitogen-activated protein kinase 3 [K04371; EC 2.7.11.24]
MAPK1 (110088651): mitogen-activated protein kinase 1 [K04371; EC 2.7.11.24]
MKNK2 (110072442): MAP kinase-interacting serine/threonine-protein kinase 2 [K04372; EC 2.7.11.1]
MKNK1 (110086549): MAP kinase-interacting serine/threonine-protein kinase 1 isoform X1 [K04372; EC 2.7.11.1]
RPS6KA3 (110076752): ribosomal protein S6 kinase alpha-3 isoform X1 [K04373; EC 2.7.11.1]
RPS6KA1 (110086147): ribosomal protein S6 kinase alpha-1 isoform X1 [K04373; EC 2.7.11.1]
RPS6KA2 (110087122): ribosomal protein S6 kinase alpha-2 [K04373; EC 2.7.11.1]
RPS6KA6 (110088226): ribosomal protein S6 kinase alpha-6 [K04373; EC 2.7.11.1]
ATF4 (110088080): cyclic AMP-dependent transcription factor ATF-4 [K04374]
ELK1 (110081152): ETS domain-containing protein Elk-1 [K04375]
ELK4 (110081102): ETS domain-containing protein Elk-4 isoform X1 [K04376]
MYC (110085305): myc proto-oncogene protein [K04377]
SRF (110080766): serum response factor isoform X1 [K04378]
FOS (110079111): proto-oncogene c-Fos [K04379]
110082048: microtubule-associated protein tau-like isoform X1 [K04380]
STMN1 (110084161): stathmin [K04381]
110090152: interleukin-1 receptor type 1-like isoform X1 [K04386]
TGFBR2 (110086832): TGF-beta receptor type-2 [K04388; EC 2.7.11.30]
110090113: TGF-beta receptor type-2-like [K04388; EC 2.7.11.30]
FASLG (110089831): tumor necrosis factor ligand superfamily member 6 isoform X1 [K04389]
FAS (110083121): tumor necrosis factor receptor superfamily member 6 isoform X1 [K04390]
RAC1 (110082204): ras-related C3 botulinum toxin substrate 1 [K04392]
CDC42 (110086811): cell division control protein 42 homolog isoform X1 [K04393]
GADD45B (110072507): growth arrest and DNA damage-inducible protein GADD45 beta [K04402]
GADD45A (110079870): growth arrest and DNA damage-inducible protein GADD45 alpha [K04402]
GADD45G (110080579): growth arrest and DNA damage-inducible protein GADD45 gamma [K04402]
TAB1 (110088081): TAK1-binding protein 1 [K04403]
TAB2 (110087432): TAK1-binding protein 2 [K04404]
ECSIT (110077962): evolutionarily conserved signaling intermediate in Toll pathway [K04405]
MAP4K3 (110079550): mitogen-activated protein kinase kinase kinase kinase 3 isoform X1 [K04406; EC 2.7.11.1]
MAP4K1 (110075746): mitogen-activated protein kinase kinase kinase kinase 1 [K04408; EC 2.7.11.1]
PAK1 (110088575): serine/threonine-protein kinase PAK 1 isoform X1 [K04409; EC 2.7.11.1]
PAK2 (110075278): serine/threonine-protein kinase PAK 2 [K04410; EC 2.7.11.1]
STK4 (110076762): serine/threonine-protein kinase 4 isoform X1 [K04411]
STK3 (110074755): serine/threonine kinase 3 [K04412]
MAP4K2 (110083749): mitogen-activated protein kinase kinase kinase kinase 2 [K04414; EC 2.7.11.1]
MAP3K8 (110082918): mitogen-activated protein kinase kinase kinase 8 isoform X1 [K04415; EC 2.7.11.25]
MAP3K1 (110085400): mitogen-activated protein kinase kinase kinase 1 [K04416; EC 2.7.11.25]
MAP3K9 (110076402): mitogen-activated protein kinase kinase kinase 9 isoform X1 [K04417; EC 2.7.11.25]
MAP3K10 (110075665): mitogen-activated protein kinase kinase kinase 10 [K04418; EC 2.7.11.25]
MAP3K11 (110089958): mitogen-activated protein kinase kinase kinase 11 [K04419; EC 2.7.11.25]
MAP3K2 (110085271): mitogen-activated protein kinase kinase kinase 2 [K04420; EC 2.7.11.25]
MAP3K3 (110080317): mitogen-activated protein kinase kinase kinase 3 isoform X1 [K04421; EC 2.7.11.25]
110085837: mitogen-activated protein kinase kinase kinase 3-like isoform X1 [K04421; EC 2.7.11.25]
MAP3K13 (110075834): mitogen-activated protein kinase kinase kinase 13 [K04422; EC 2.7.11.25]
MAP3K12 (110074404): mitogen-activated protein kinase kinase kinase 12 [K04423; EC 2.7.11.25]
MAP3K20 (110088583): mitogen-activated protein kinase kinase kinase MLT isoform X1 [K04424; EC 2.7.11.25]
MAP3K6 (110088423): mitogen-activated protein kinase kinase kinase 6 [K04425; EC 2.7.11.25]
MAP3K5 (110071741): mitogen-activated protein kinase kinase kinase 5 [K04426; EC 2.7.11.25]
MAP3K7 (110074609): mitogen-activated protein kinase kinase kinase 7 isoform X1 [K04427; EC 2.7.11.25]
MAP3K4 (110087352): mitogen-activated protein kinase kinase kinase 4 isoform X1 [K04428; EC 2.7.11.25]
TAOK2 (110081823): serine/threonine-protein kinase TAO2 isoform X1 [K04429; EC 2.7.11.1]
TAOK1 (110084299): serine/threonine-protein kinase TAO1 [K04429; EC 2.7.11.1]
TAOK3 (110086267): serine/threonine-protein kinase TAO3 isoform X1 [K04429; EC 2.7.11.1]
MAP2K4 (110075065): dual specificity mitogen-activated protein kinase kinase 4 isoform X1 [K04430; EC 2.7.12.2]
MAP2K7 (110082669): dual specificity mitogen-activated protein kinase kinase 7 isoform X1 [K04431; EC 2.7.12.2]
MAP2K3 (110087206): dual specificity mitogen-activated protein kinase kinase 3 [K04432; EC 2.7.12.2]
MAP2K6 (110077815): dual specificity mitogen-activated protein kinase kinase 6 isoform X1 [K04433; EC 2.7.12.2]
MAPK8IP1 (110081651): mitogen-activated protein kinase 8 interacting protein 1 [K04434]
MAPK8IP3 (110086698): mitogen-activated protein kinase 8 interacting protein 3 [K04436]
FLNA (110078614): filamin-A [K04437]
110081775: crk-like protein [K04438]
CRKL (110081994): crk-like protein [K04438]
CRK (110084280): LOW QUALITY PROTEIN: adapter molecule crk [K04438]
ARRB1 (110078149): beta-arrestin [K04439]
ARRB2 (110082335): beta-arrestin [K04439]
MAPK9 (110073473): mitogen-activated protein kinase 9 isoform X1 [K04440; EC 2.7.11.24]
MAPK10 (110085327): mitogen-activated protein kinase 10 isoform X1 [K04440; EC 2.7.11.24]
MAPK8 (110087777): mitogen-activated protein kinase 8 isoform X1 [K04440; EC 2.7.11.24]
MAPK14 (110079793): mitogen-activated protein kinase 14 isoform X1 [K04441; EC 2.7.11.24]
MAPK13 (110079814): mitogen-activated protein kinase 13 [K04441; EC 2.7.11.24]
110089644: mitogen-activated protein kinase 11 [K04441; EC 2.7.11.24]
110089645: mitogen-activated protein kinase 12-like isoform X1 [K04441; EC 2.7.11.24]
MAPKAPK5 (110083852): MAP kinase-activated protein kinase 5 isoform X1 [K04442; EC 2.7.11.1]
MAPKAPK2 (110088404): MAP kinase-activated protein kinase 2 [K04443; EC 2.7.11.1]
MAPKAPK3 (110076526): MAP kinase-activated protein kinase 3 [K04444; EC 2.7.11.1]
RPS6KA5 (110086584): ribosomal protein S6 kinase alpha-5 isoform X1 [K04445; EC 2.7.11.1]
NFATC1 (110072900): nuclear factor of activated T-cells, cytoplasmic 1 isoform X1 [K04446]
JUN (110077124): transcription factor AP-1 [K04448]
ATF2 (110085213): cyclic AMP-dependent transcription factor ATF-2 isoform X1 [K04450]
TP53 (110087754): cellular tumor antigen p53 [K04451]
DDIT3 (110070828): DNA damage-inducible transcript 3 protein [K04452]
MAX (110085640): protein max isoform X1 [K04453]
MEF2C (110073989): myocyte-specific enhancer factor 2C isoform X1 [K04454]
HSPB1 (110085158): heat shock protein beta-1 [K04455]
AKT2 (110075706): RAC-beta serine/threonine-protein kinase [K04456; EC 2.7.11.1]
AKT3 (110075943): RAC-gamma serine/threonine-protein kinase isoform X1 [K04456; EC 2.7.11.1]
AKT1 (110090951): RAC-alpha serine/threonine-protein kinase [K04456; EC 2.7.11.1]
PPM1N (110075671): probable protein phosphatase 1N [K04457; EC 3.1.3.16]
PPM1A (110090141): protein phosphatase 1A isoform X1 [K04457; EC 3.1.3.16]
PTPRR (110075150): receptor-type tyrosine-protein phosphatase R [K04458; EC 3.1.3.48]
DUSP5 (110071954): dual specificity protein phosphatase 5 [K04459; EC 3.1.3.16, 3.1.3.48]
DUSP2 (110072222): dual specificity protein phosphatase 2 [K04459; EC 3.1.3.16, 3.1.3.48]
DUSP16 (110074973): dual specificity protein phosphatase 16 [K04459; EC 3.1.3.16, 3.1.3.48]
DUSP8 (110076535): dual specificity protein phosphatase 8 isoform X1 [K04459; EC 3.1.3.16, 3.1.3.48]
DUSP7 (110080632): dual specificity protein phosphatase 7 [K04459; EC 3.1.3.16, 3.1.3.48]
DUSP4 (110089720): dual specificity protein phosphatase 4 [K04459; EC 3.1.3.16, 3.1.3.48]
PPP5C (110075649): serine/threonine-protein phosphatase 5 [K04460; EC 3.1.3.16]
PPM1B (110082728): protein phosphatase 1B isoform X1 [K04461; EC 3.1.3.16]
MECOM (110085535): MDS1 and EVI1 complex locus protein EVI1 isoform X1 [K04462; EC 2.1.1.367]
MAP2K5 (110087994): dual specificity mitogen-activated protein kinase kinase 5 [K04463; EC 2.7.12.2]
MAPK7 (110086378): mitogen-activated protein kinase 7 [K04464; EC 2.7.11.24]
NR4A1 (110074442): nuclear receptor subfamily 4 group A member 1 isoform X1 [K04465]
MAP3K14 (110081369): mitogen-activated protein kinase kinase kinase 14 isoform X1 [K04466; EC 2.7.11.25]
CHUK (110087236): inhibitor of nuclear factor kappa-B kinase subunit alpha [K04467; EC 2.7.11.10]
110081806: serine/threonine-protein kinase NLK2-like isoform X1 [K04468; EC 2.7.11.24]
NLK (110088439): serine/threonine-protein kinase NLK [K04468; EC 2.7.11.24]
NFKB2 (110077768): nuclear factor NF-kappa-B p100 subunit isoform X1 [K04469]
IL1B (110072197): interleukin-1 beta [K04519]
INS (110076559): insulin [K04526]
INSR (110072679): insulin receptor [K04527; EC 2.7.10.1]
TGFBR1 (110086076): TGF-beta receptor type-1 isoform X1 [K04674; EC 2.7.11.30]
IL1RAP (110085948): interleukin 1 receptor accessory protein [K04723]
MYD88 (110085835): myeloid differentiation primary response protein MyD88 [K04729]
IRAK1 (110078665): interleukin-1 receptor-associated kinase 1 isoform X1 [K04730; EC 2.7.11.1]
IRAK4 (110079982): interleukin-1 receptor-associated kinase 4 [K04733; EC 2.7.11.1]
RELA (110069799): transcription factor p65 [K04735]
CACNA1B (110089800): voltage-dependent N-type calcium channel subunit alpha-1B isoform X1 [K04849]
CACNA1C (110076659): voltage-dependent L-type calcium channel subunit alpha-1C isoform X1 [K04850]
CACNA1D (110084495): voltage-dependent L-type calcium channel subunit alpha-1D isoform X1 [K04851]
CACNA1E (110077061): voltage-dependent R-type calcium channel subunit alpha-1E [K04852]
CACNA1F (110078615): voltage-dependent L-type calcium channel subunit alpha-1F [K04853]
CACNA1G (110091119): voltage-dependent T-type calcium channel subunit alpha-1G [K04854]
CACNA1I (110088075): voltage-dependent T-type calcium channel subunit alpha-1I isoform X1 [K04856]
CACNA1S (110085291): voltage-dependent L-type calcium channel subunit alpha-1S [K04857]
CACNA2D1 (110077205): voltage-dependent calcium channel alpha-2/delta-1 [K04858]
CACNA2D2 (110076599): voltage-dependent calcium channel alpha-2/delta-2 [K04859]
CACNA2D3 (110084963): voltage-dependent calcium channel alpha-2/delta-3 [K04860]
CACNA2D4 (110076680): voltage-dependent calcium channel alpha-2/delta-4 [K04861]
CACNB1 (110082050): voltage-dependent calcium channel beta-1 [K04862]
CACNB2 (110090122): voltage-dependent calcium channel beta-2 [K04863]
CACNB3 (110074928): voltage-dependent calcium channel beta-3 [K04864]
CACNB4 (110080837): voltage-dependent calcium channel beta-4 [K04865]
CACNG1 (110088716): voltage-dependent calcium channel gamma-1 [K04866]
CACNG2 (110075961): voltage-dependent calcium channel gamma-2 [K04867]
CACNG3 (110084998): voltage-dependent calcium channel gamma-3 [K04868]
CACNG4 (110088713): voltage-dependent calcium channel gamma-4 [K04869]
CACNG5 (110088712): voltage-dependent calcium channel gamma-5 [K04870]
CACNG6 (110078542): voltage-dependent calcium channel gamma-6 [K04871]
CACNG7 (110078557): voltage-dependent calcium channel gamma-7 [K04872]
CACNG8 (110078561): voltage-dependent calcium channel gamma-8 [K04873]
ERBB2 (110082059): receptor tyrosine-protein kinase erbB-2 isoform X1 [K05083; EC 2.7.10.1]
ERBB3 (110073465): receptor tyrosine-protein kinase erbB-3 [K05084; EC 2.7.10.1]
ERBB4 (110072384): receptor tyrosine-protein kinase erbB-4 [K05085; EC 2.7.10.1]
IGF1R (110072986): insulin-like growth factor 1 receptor isoform X1 [K05087; EC 2.7.10.1]
PDGFRB (110086089): platelet-derived growth factor receptor beta [K05089; EC 2.7.10.1]
CSF1R (110086091): macrophage colony-stimulating factor 1 receptor [K05090; EC 2.7.10.1]
KIT (110078419): mast/stem cell growth factor receptor Kit [K05091; EC 2.7.10.1]
FLT3 (110076475): receptor-type tyrosine-protein kinase FLT3 [K05092; EC 2.7.10.1]
FGFR2 (110075320): fibroblast growth factor receptor 2 isoform X1 [K05093; EC 2.7.10.1]
FGFR3 (110085587): fibroblast growth factor receptor 3 isoform X1 [K05094; EC 2.7.10.1]
FGFR4 (110077562): fibroblast growth factor receptor 4 [K05095; EC 2.7.10.1]
110074293: vascular endothelial growth factor receptor kdr-like isoform X1 [K05096; EC 2.7.10.1]
FLT1 (110076449): LOW QUALITY PROTEIN: vascular endothelial growth factor receptor 1 [K05096; EC 2.7.10.1]
FLT4 (110073488): vascular endothelial growth factor receptor 3 isoform X1 [K05097; EC 2.7.10.1]
KDR (110078415): vascular endothelial growth factor receptor 2 [K05098; EC 2.7.10.1]
MET (110077032): hepatocyte growth factor receptor isoform X1 [K05099; EC 2.7.10.1]
EPHA2 (110073152): ephrin type-A receptor 2 [K05103; EC 2.7.10.1]
TEK (110080357): angiopoietin-1 receptor isoform X1 [K05121; EC 2.7.10.1]
RET (110083673): proto-oncogene tyrosine-protein kinase receptor Ret isoform X1 [K05126; EC 2.7.10.1]
VEGFA (110074690): vascular endothelial growth factor A isoform X1 [K05448]
VEGFD (110075463): vascular endothelial growth factor D [K05449]
VEGFC (110084103): vascular endothelial growth factor C [K05449]
PDGFC (110072781): platelet-derived growth factor C isoform X1 [K05450]
PDGFD (110091114): platelet-derived growth factor D [K05450]
GDNF (110080092): glial cell line-derived neurotrophic factor [K05452]
CSF1 (110087976): macrophage colony-stimulating factor 1 [K05453]
FLT3LG (110078477): uncharacterized protein LOC110078477 [K05454]
IGF1 (110084792): insulin-like growth factor I isoform X1 [K05459]
HGF (110077194): hepatocyte growth factor isoform X1 [K05460]
KITLG (110069931): kit ligand [K05461]
EFNA5 (110072013): ephrin-A5 isoform X1 [K05462]
EFNA2 (110072516): ephrin-A2 [K05462]
EFNA4 (110080959): ephrin-A4 [K05462]
EFNA3 (110080994): ephrin-A3 [K05462]
EFNA1 (110081065): ephrin-A1 [K05462]
ANGPT1 (110073837): angiopoietin-1 [K05465]
ANGPT2 (110081250): angiopoietin-2 [K05466]
110087298: angiopoietin-2-like [K05466]
ANGPT4 (110086030): angiopoietin-4 [K05467]
CDC25B (110079809): M-phase inducer phosphatase 2 [K05866; EC 3.1.3.48]
PPP3R1 (110091682): calcineurin subunit B type 1 isoform X1 [K06268]
IKBKB (110072148): inhibitor of nuclear factor kappa-B kinase subunit beta isoform X1 [K07209; EC 2.7.11.10]
IKBKG (110089205): inhibitor of nuclear factor kappa-B kinase subunit gamma [K07210]
110078528: GTPase HRas-like [K07827]
KRAS (110082993): GTPase KRas isoform X1 [K07827]
NRAS (110072322): GTPase NRas isoform X1 [K07828]
RRAS (110079153): ras-related protein R-Ras [K07830]
RRAS2 (110083181): ras-related protein R-Ras2 [K07830]
MRAS (110085358): Ras-related protein M-Ras [K07831]
RAP1B (110075099): ras-related protein Rap-1b [K07836]
RAC2 (110075970): ras-related C3 botulinum toxin substrate 2 [K07860]
RAC3 (110091292): ras-related C3 botulinum toxin substrate 3 [K07861]
RAPGEF2 (110072791): Rap guanine nucleotide exchange factor 2 [K08018]
NF1 (110075505): neurofibromin 1 [K08052]
RASA2 (110078462): Ras GTPase-activating protein 2 [K08053]
TGFA (110072211): protransforming growth factor alpha [K08774]
ARAF (110081172): serine/threonine-protein kinase A-Raf isoform X1 [K08845; EC 2.7.11.1]
RELB (110088539): transcription factor RelB isoform X1 [K09253]
AREG (110080300): amphiregulin [K09782]
EREG (110080254): proepiregulin isoform X1 [K09784]
RASGRF2 (110077348): Ras-specific guanine nucleotide-releasing factor 2 [K12326]
RASGRP2 (110083762): LOW QUALITY PROTEIN: RAS guanyl-releasing protein 2 [K12361]
RASGRP3 (110089042): ras guanyl-releasing protein 3 isoform X1 [K12362]
RASGRP4 (110075736): RAS guanyl-releasing protein 4 [K12363]
NTF4 (110079167): neurotrophin-4 [K12457]
TGFB1 (110088538): transforming growth factor beta-1 [K13375]
110083352: transforming growth factor beta-2-like [K13376]
TGFB2 (110087066): transforming growth factor beta-2 [K13376]
TGFB3 (110079121): transforming growth factor beta-3 isoform X1 [K13377]
IGF2 (110076544): insulin-like growth factor II isoform X1 [K13769]
110070260: cytosolic phospholipase A2 gamma-like [K16342; EC 3.1.1.4]
110078989: cytosolic phospholipase A2 epsilon-like [K16342; EC 3.1.1.4]
110078990: cytosolic phospholipase A2 epsilon-like [K16342; EC 3.1.1.4]
PLA2G4F (110078992): cytosolic phospholipase A2 zeta [K16342; EC 3.1.1.4]
110079006: cytosolic phospholipase A2 epsilon-like [K16342; EC 3.1.1.4]
110079007: cytosolic phospholipase A2 epsilon-like [K16342; EC 3.1.1.4]
110079008: cytosolic phospholipase A2 epsilon-like [K16342; EC 3.1.1.4]
110079010: cytosolic phospholipase A2 epsilon-like [K16342; EC 3.1.1.4]
110079011: cytosolic phospholipase A2 epsilon-like [K16342; EC 3.1.1.4]
110079013: cytosolic phospholipase A2 beta-like [K16342; EC 3.1.1.4]
PLA2G4A (110079782): cytosolic phospholipase A2 [K16342; EC 3.1.1.4]
110089916: cytosolic phospholipase A2 gamma-like isoform X1 [K16342; EC 3.1.1.4]
110089922: cytosolic phospholipase A2 gamma-like [K16342; EC 3.1.1.4]
RPS6KA4 (110081031): ribosomal protein S6 kinase alpha-4 [K16510; EC 2.7.11.1]
VEGFB (110083368): vascular endothelial growth factor B [K16858]
110075606: snake venom vascular endothelial growth factor toxin HF-like isoform X1 [K16859]
PGF (110079090): placenta growth factor [K16859]
NFATC3 (110085488): nuclear factor of activated T-cells, cytoplasmic 3 [K17333]
PDGFB (110075932): platelet-derived growth factor subunit B isoform X1 [K17386]
MAP3K21 (110075498): mitogen-activated protein kinase kinase kinase MLK4 isoform X1 [K17534; EC 2.7.11.25]
DUSP3 (110079192): dual specificity protein phosphatase 3 [K17614; EC 3.1.3.16, 3.1.3.48]
PTPN5 (110088555): tyrosine-protein phosphatase non-receptor type 5 isoform X1 [K18018; EC 3.1.3.48]
PTPN7 (110073390): tyrosine-protein phosphatase non-receptor type 7 isoform X1 [K18019; EC 3.1.3.48]
FGF1 (110086304): fibroblast growth factor 1 isoform X1 [K18496]
FGF2 (110072861): fibroblast growth factor 2 [K18497]
DUSP9 (110078640): dual specificity protein phosphatase 9 [K18498; EC 3.1.3.16, 3.1.3.48]
PRKCB (110085019): protein kinase C beta type [K19662; EC 2.7.11.13]
PRKCG (110078510): protein kinase C gamma type [K19663; EC 2.7.11.13]
DUSP10 (110075367): dual specificity protein phosphatase 10 [K20216; EC 3.1.3.16, 3.1.3.48]
110084982: dual specificity protein phosphatase 10-like [K20216; EC 3.1.3.16, 3.1.3.48]
DUSP1 (110086132): dual specificity protein phosphatase 1 [K21278; EC 3.1.3.16, 3.1.3.48]
DUSP6 (110069921): dual specificity protein phosphatase 6 [K21946; EC 3.1.3.16, 3.1.3.48]
FGF23 (110087506): fibroblast growth factor 23 [K22428]
FGF21 (110078593): fibroblast growth factor 21 [K22429]
FGF19 (110073517): fibroblast growth factor 19 [K22603]
NRTN (110072477): neurturin [K25414]
ARTN (110073733): artemin isoform X1 [K25415]
